Photosynthesis > photophosphorylation > chlororespiration > NADH dehydrogenase-like (NDH) complex > assembly and maintenance > Cpn60 chaperonin heterodimer > subunit beta
Gossypium hirsutum, MapMan bin assignment (PLAZA 5.0)

Identifier: 1.1.8.1.6.2.2
Parent bin: Photosynthesis > photophosphorylation > chlororespiration > NADH dehydrogenase-like (NDH) complex > assembly and maintenance > Cpn60 chaperonin heterodimer

Genes assigned to this bin (6):
Gohir.D10G200300, Gohir.A05G128400, Gohir.D05G132900, Gohir.A10G192400, Gohir.D13G099600, Gohir.A13G092900
